EMBL GEMs Spiroplasma eriocheiris DSM 21848: Glycolysis / Gluconeogenesis
Organism: Spiroplasma eriocheiris DSM 21848
15 reactions and 18 genes.
The model file names no subsystems; reactions are grouped by the subsystem or pathway that their identifiers have in BiGG, VMH, KEGG or MetaCyc, so a group may be only a fragment of its pathway.

1. Alcohol dehydrogenase (ethanol, NADP) (ALCD2y), EC 1.1.1.1, 1.1.1.184, 1.1.1.2
   Ethanol + NADP+ <-> Acetaldehyde + H+ + NADPH  (cytosol)
   Genes: WP_047791012.1

2. Enolase (ENO), EC 4.2.1.11
   D-Glycerate 2-phosphate <-> H2O + Phosphoenolpyruvate  (cytosol)
   Genes: WP_047791726.1

3. Pyruvate kinase (PYK), EC 2.7.1.40
   ADP + H+ + Phosphoenolpyruvate -> ATP + Pyruvate  (cytosol)
   Genes: WP_047791523.1

4. L-lactate dehydrogenase (LDH_L), EC 1.1.1.27
   L-Lactate + NAD+ <-> H+ + NADH + Pyruvate  (cytosol)
   Genes: WP_047791591.1

5. Pyruvate dehydrogenase (PDH), EC 2.3.1.12
   CoA + NAD+ + Pyruvate -> Acetyl-CoA + CO2 + NADH  (cytosol)
   Genes: (WP_047791182.1 and WP_047791183.1 and WP_047791184.1) or (WP_047791181.1 and WP_047791182.1 and WP_047791183.1 and WP_047791184.1)

6. Phosphoglycerate mutase (PGM), EC 5.4.2.12
   D-Glycerate 2-phosphate <-> 3-Phospho-D-glycerate  (cytosol)
   Genes: WP_047791683.1

7. Phosphoglycerate kinase (PGK), EC 2.7.2.3
   3-Phospho-D-glycerate + ATP <-> 3-Phospho-D-glyceroyl phosphate + ADP  (cytosol)
   Genes: WP_047791806.1

8. Glyceraldehyde-3-phosphate dehydrogenase (GAPD), EC 1.2.1.59
   Glyceraldehyde 3-phosphate + NAD+ + Phosphate <-> 3-Phospho-D-glyceroyl phosphate + H+ + NADH  (cytosol)
   Genes: WP_047791792.1

9. Fructose-bisphosphate aldolase (FBA), EC 4.1.2.13
   D-Fructose 1,6-bisphosphate <-> Dihydroxyacetone phosphate + Glyceraldehyde 3-phosphate  (cytosol)
   Genes: WP_047790937.1 or WP_047791939.1

10. Triose-phosphate isomerase (TPI), EC 5.3.1.1
   Dihydroxyacetone phosphate <-> Glyceraldehyde 3-phosphate  (cytosol)
   Genes: WP_047791800.1 or WP_047791806.1

11. Fructose-bisphosphatase (FBP), EC 3.1.3.11
   D-Fructose 1,6-bisphosphate + H2O -> D-Fructose 6-phosphate + Phosphate  (cytosol)
   Genes: WP_047791036.1

12. Phosphofructokinase (PFK), EC 2.7.1.11
   ATP + D-Fructose 6-phosphate -> ADP + D-Fructose 1,6-bisphosphate + H+  (cytosol)
   Genes: WP_047791524.1

13. Glucose-6-phosphate isomerase (PGI), EC 5.3.1.9
   D-Glucose 6-phosphate <-> D-Fructose 6-phosphate  (cytosol)
   Genes: WP_047791119.1

14. Glucose-6-phosphate phosphatase (G6PP), EC 3.1.3.9
   D-Glucose 6-phosphate + H2O -> D-Glucose + Phosphate  (cytosol)
   Genes: WP_047791000.1

15. Hexokinase (D-glucose:ATP) (HEX1), EC 2.7.1.2
   ATP + D-Glucose -> ADP + D-Glucose 6-phosphate + H+  (cytosol)